Organism: Beta vulgaris subsp. vulgaris
Source: MapMan bin assignment (MapMan store resource 534)

Genes assigned to this bin (1):
- bv8_192880_cyec

MapMan bin: Photosynthesis > photophosphorylation > photosystem II > PS-II complex > component PsbX
Identifier: 1.1.1.2.12
Parent bin: Photosynthesis > photophosphorylation > photosystem II > PS-II complex
